Pathway: Phenylalanine, tyrosine and tryptophan biosynthesis - Wujia chipingensis
KEGG pathway wcp00400
Organism: Wujia chipingensis (Prokaryotes > Bacteria > Clostridia > Wujia)
Derived from the reference map by orthology, which does not show that the pathway is active here.
Class: Metabolism > Amino acid metabolism

Tryptophan biosynthesis, chorismate => tryptophan (module M00023, complete in this genome):
1) Chorismate => Anthranilate. Chorismate + Ammonia <=> Anthranilate + Pyruvate + H2O (R00985, EC 4.1.3.27). Catalysed by anthranilate synthase component I: trpE (H9Q76_10020); anthranilate synthase component II: H9Q76_10015. Alternatively: Chorismate + L-Glutamine <=> Anthranilate + Pyruvate + L-Glutamate (R00986, EC 4.1.3.27). Catalysed by anthranilate synthase component I: trpE; anthranilate synthase component II: H9Q76_10015.
2) Anthranilate <=> N-(5-Phospho-D-ribosyl)anthranilate. N-(5-Phospho-D-ribosyl)anthranilate + Diphosphate <=> Anthranilate + 5-Phospho-alpha-D-ribose 1-diphosphate (R01073, EC 2.4.2.18). Catalysed by anthranilate phosphoribosyltransferase: trpD (H9Q76_10010).
3) N-(5-Phospho-D-ribosyl)anthranilate <=> 1-(2-Carboxyphenylamino)-1-deoxy-D-ribulose 5-phosphate (R03509, EC 5.3.1.24). Catalysed by phosphoribosylanthranilate isomerase: H9Q76_10000.
4) 1-(2-Carboxyphenylamino)-1-deoxy-D-ribulose 5-phosphate <=> Indoleglycerol phosphate. 1-(2-Carboxyphenylamino)-1-deoxy-D-ribulose 5-phosphate <=> Indoleglycerol phosphate + CO2 + H2O (R03508, EC 4.1.1.48). Catalysed by indole-3-glycerol phosphate synthase: trpC (H9Q76_10005).
5) Indoleglycerol phosphate <=> L-Tryptophan. L-Serine + Indoleglycerol phosphate <=> L-Tryptophan + D-Glyceraldehyde 3-phosphate + H2O (R02722, EC 4.2.1.20). Catalysed by tryptophan synthase alpha chain: H9Q76_09990; tryptophan synthase beta chain: trpB (H9Q76_09995).

Shikimate pathway, phosphoenolpyruvate + erythrose-4P => chorismate (module M00022, partly present):
1) Phosphoenolpyruvate + D-Erythrose 4-phosphate => 2-Dehydro-3-deoxy-D-arabino-heptonate 7-phosphate. Phosphoenolpyruvate + D-Erythrose 4-phosphate + H2O <=> 2-Dehydro-3-deoxy-D-arabino-heptonate 7-phosphate + Orthophosphate (R01826, EC 2.5.1.54). Catalysed by 3-deoxy-7-phosphoheptulonate synthase: H9Q76_03700.
2) 2-Dehydro-3-deoxy-D-arabino-heptonate 7-phosphate => 3-Dehydroquinate. 2-Dehydro-3-deoxy-D-arabino-heptonate 7-phosphate <=> 3-Dehydroquinate + Orthophosphate (R03083, EC 4.2.3.4). Catalysed by 3-dehydroquinate synthase: H9Q76_01135, aroB (H9Q76_06695).
3) 3-Dehydroquinate <=> 3-Dehydroshikimate. 3-Dehydroquinate <=> 3-Dehydroshikimate + H2O (R03084, EC 4.2.1.10). Catalysed by 3-dehydroquinate dehydratase I: aroD (H9Q76_00565).
4) 3-Dehydroshikimate <=> Shikimate. Reaction R02413. No gene is listed for this step.
5) Shikimate => Shikimate 3-phosphate. ATP + Shikimate <=> ADP + Shikimate 3-phosphate (R02412, EC 2.7.1.71). Catalysed by shikimate kinase: H9Q76_07610.
6) Shikimate 3-phosphate <=> 5-O-(1-Carboxyvinyl)-3-phosphoshikimate. Phosphoenolpyruvate + Shikimate 3-phosphate <=> Orthophosphate + 5-O-(1-Carboxyvinyl)-3-phosphoshikimate (R03460, EC 2.5.1.19). Catalysed by 3-phosphoshikimate 1-carboxyvinyltransferase: aroA (H9Q76_11615).
7) 5-O-(1-Carboxyvinyl)-3-phosphoshikimate => Chorismate. 5-O-(1-Carboxyvinyl)-3-phosphoshikimate <=> Chorismate + Orthophosphate (R01714, EC 4.2.3.5). Catalysed by chorismate synthase: aroC (H9Q76_06000).

Further reactions:
- Prephenate => Phenylpyruvate. Prephenate <=> Phenylpyruvate + H2O + CO2 (R01373, EC 4.2.1.51). Catalysed by prephenate dehydratase: H9Q76_10120.
- Phenylpyruvate <=> L-Phenylalanine. L-Phenylalanine + 2-Oxoglutarate <=> Phenylpyruvate + L-Glutamate (R00694, EC 2.6.1.1, 2.6.1.9). Catalysed by histidinol-phosphate aminotransferase: H9Q76_05415; aspartate aminotransferase: H9Q76_00125.
- Prephenate <=> 3-(4-Hydroxyphenyl)pyruvate. Prephenate + NAD+ <=> 3-(4-Hydroxyphenyl)pyruvate + CO2 + NADH + H+ (R01728, EC 1.3.1.12). Catalysed by prephenate dehydrogenase: H9Q76_00265.
- 3-(4-Hydroxyphenyl)pyruvate <=> L-Tyrosine. L-Tyrosine + 2-Oxoglutarate <=> 3-(4-Hydroxyphenyl)pyruvate + L-Glutamate (R00734, EC 2.6.1.1, 2.6.1.9). Catalysed by histidinol-phosphate aminotransferase: H9Q76_05415; aspartate aminotransferase: H9Q76_00125.
- L-Arogenate => L-Phenylalanine. L-Arogenate <=> L-Phenylalanine + H2O + CO2 (R00691, EC 4.2.1.51). Catalysed by prephenate dehydratase: H9Q76_10120.
- Indoleglycerol phosphate <=> Indole. Indoleglycerol phosphate <=> Indole + D-Glyceraldehyde 3-phosphate (R02340, EC 4.2.1.20). Catalysed by tryptophan synthase alpha chain: H9Q76_09990; tryptophan synthase beta chain: trpB.
- Indole => L-Tryptophan. L-Serine + Indole <=> L-Tryptophan + H2O (R00674, EC 4.2.1.20). Catalysed by tryptophan synthase alpha chain: H9Q76_09990; tryptophan synthase beta chain: trpB.

Modules complete in this genome:
- Tryptophan biosynthesis, chorismate => tryptophan (M00023)
